A KEGG organism pathway
Organism: Dichomitus squalens (Eukaryotes > Fungi > Basidiomycetes > Agaricomycetes)
Projected from a reference pathway through KEGG orthologs, so not all of it need apply to this organism.

[Reaction sequence 1 (genes listed for only part of it)]
(1) 1-Phosphatidyl-D-myo-inositol => 1-Phosphatidyl-1D-myo-inositol 4-phosphate. ATP + 1-Phosphatidyl-D-myo-inositol <=> ADP + 1-Phosphatidyl-1D-myo-inositol 4-phosphate (R03361, EC 2.7.1.67). Catalysed by phosphatidylinositol 4-kinase A: DICSQDRAFT_177519; phosphatidylinositol 4-kinase type 2: DICSQDRAFT_98943; phosphatidylinositol 4-kinase B: DICSQDRAFT_97594.
(2) 1-Phosphatidyl-1D-myo-inositol 4-phosphate => 1-Phosphatidyl-D-myo-inositol 4,5-bisphosphate. Reaction R03469. No gene is listed for this step.
(3) 1-Phosphatidyl-D-myo-inositol 4,5-bisphosphate => D-myo-Inositol 1,4,5-trisphosphate. 1-Phosphatidyl-D-myo-inositol 4,5-bisphosphate + H2O <=> D-myo-Inositol 1,4,5-trisphosphate + 1,2-Diacyl-sn-glycerol (R03435, EC 3.1.4.11). Catalysed by phosphatidylinositol phospholipase C, delta: DICSQDRAFT_64218.
(4) D-myo-Inositol 1,4,5-trisphosphate => 1D-myo-Inositol 1,3,4,5-tetrakisphosphate. Reaction R03433. No gene is listed for this step.

[Reaction sequence 2 (genes listed for only part of it)]
(1) 1D-myo-Inositol 1,3,4-trisphosphate => 1D-myo-Inositol 1,3,4,6-tetrakisphosphate. Reaction R03429. No gene is listed for this step.
(2) 1D-myo-Inositol 1,3,4,6-tetrakisphosphate => 1D-myo-Inositol 1,3,4,5,6-pentakisphosphate. ATP + 1D-myo-Inositol 1,3,4,6-tetrakisphosphate <=> ADP + 1D-myo-Inositol 1,3,4,5,6-pentakisphosphate (R03478, EC 2.7.1.140). Catalysed by inositol-polyphosphate multikinase: DICSQDRAFT_93805.
(3) 1D-myo-Inositol 1,3,4,5,6-pentakisphosphate => Phytic acid. Phytic acid + ADP <=> 1D-myo-Inositol 1,3,4,5,6-pentakisphosphate + ATP (R05202, EC 2.7.1.158). Catalysed by inositol-pentakisphosphate 2-kinase: DICSQDRAFT_49505.

[Further reactions]
* 1D-myo-Inositol 3-phosphate => myo-Inositol. 1D-myo-Inositol 3-phosphate + H2O <=> myo-Inositol + Orthophosphate (R01187, EC 3.1.3.25). Catalysed by myo-inositol-1(or 4)-monophosphatase: DICSQDRAFT_131814.
* 1-Phosphatidyl-D-myo-inositol => Inositol 1-phosphate. 1-Phosphatidyl-D-myo-inositol + H2O <=> Inositol 1-phosphate + 1,2-Diacyl-sn-glycerol (R03332, EC 3.1.4.11, 4.6.1.13). Catalysed by 1-phosphatidylinositol phosphodiesterase: DICSQDRAFT_57461; phosphatidylinositol phospholipase C, delta: DICSQDRAFT_64218.
* Inositol 1-phosphate => myo-Inositol. Inositol 1-phosphate + H2O <=> myo-Inositol + Orthophosphate (R01185, EC 3.1.3.25). Catalysed by myo-inositol-1(or 4)-monophosphatase: DICSQDRAFT_131814.
* 3-Oxopropanoate => Acetyl-CoA. 3-Oxopropanoate + CoA + NAD+ <=> Acetyl-CoA + CO2 + NADH + H+ (R00705, EC 1.2.1.18, 1.2.1.27). Catalysed by malonate-semialdehyde dehydrogenase (acetylating) / methylmalonate-semialdehyde dehydrogenase: DICSQDRAFT_76415.
* 3-Oxopropanoate => Acetyl-CoA. 3-Oxopropanoate + CoA + NADP+ <=> Acetyl-CoA + CO2 + NADPH + H+ (R00706, EC 1.2.1.18). Catalysed by malonate-semialdehyde dehydrogenase (acetylating) / methylmalonate-semialdehyde dehydrogenase: DICSQDRAFT_76415.
* Glycerone phosphate => D-Glyceraldehyde 3-phosphate. D-Glyceraldehyde 3-phosphate <=> Glycerone phosphate (R01015, EC 5.3.1.1). Catalysed by triosephosphate isomerase (TIM): DICSQDRAFT_81871.
* myo-Inositol => D-Glucuronate. myo-Inositol + Oxygen <=> D-Glucuronate + H2O (R01184, EC 1.13.99.1). Catalysed by inositol oxygenase: DICSQDRAFT_182627.
* myo-Inositol => 1-Phosphatidyl-D-myo-inositol. CDP-diacylglycerol + myo-Inositol <=> CMP + 1-Phosphatidyl-D-myo-inositol (R01802, EC 2.7.8.11). Catalysed by CDP-diacylglycerol--inositol 3-phosphatidyltransferase: DICSQDRAFT_77930.
* 1-Phosphatidyl-D-myo-inositol => 1-Phosphatidyl-1D-myo-inositol 3-phosphate. ATP + 1-Phosphatidyl-D-myo-inositol <=> ADP + 1-Phosphatidyl-1D-myo-inositol 3-phosphate (R03362, EC 2.7.1.137). Catalysed by phosphatidylinositol 3-kinase: DICSQDRAFT_99615.
* 1-Phosphatidyl-1D-myo-inositol 3-phosphate => 1-Phosphatidyl-D-myo-inositol. 1-Phosphatidyl-1D-myo-inositol 3-phosphate + H2O <=> 1-Phosphatidyl-D-myo-inositol + Orthophosphate (R03363, EC 3.1.3.67). Catalysed by phosphatidylinositol-3,4,5-trisphosphate 3-phosphatase and dual-specificity protein phosphatase PTEN: DICSQDRAFT_82140.
* Phosphatidylinositol-3,4,5-trisphosphate => 1-Phosphatidyl-D-myo-inositol 4,5-bisphosphate. Phosphatidylinositol-3,4,5-trisphosphate + H2O <=> 1-Phosphatidyl-D-myo-inositol 4,5-bisphosphate + Orthophosphate (R04513, EC 3.1.3.67). Catalysed by phosphatidylinositol-3,4,5-trisphosphate 3-phosphatase and dual-specificity protein phosphatase PTEN: DICSQDRAFT_82140.
* 1-Phosphatidyl-D-myo-inositol 4,5-bisphosphate => 1-Phosphatidyl-1D-myo-inositol 4-phosphate. 1-Phosphatidyl-D-myo-inositol 4,5-bisphosphate + H2O <=> 1-Phosphatidyl-1D-myo-inositol 4-phosphate + Orthophosphate (R04404, EC 3.1.3.36). Catalysed by inositol polyphosphate 5-phosphatase INPP5B/F: DICSQDRAFT_138102; synaptojanin: DICSQDRAFT_141156.
* 1-Phosphatidyl-1D-myo-inositol 3-phosphate => 1-Phosphatidyl-1D-myo-inositol 3,5-bisphosphate. ATP + 1-Phosphatidyl-1D-myo-inositol 3-phosphate <=> ADP + 1-Phosphatidyl-1D-myo-inositol 3,5-bisphosphate (R05802, EC 2.7.1.150). Catalysed by 1-phosphatidylinositol-3-phosphate 5-kinase: DICSQDRAFT_96191, DICSQDRAFT_104978.
* 1-Phosphatidyl-1D-myo-inositol 3,5-bisphosphate => 1-Phosphatidyl-1D-myo-inositol 5-phosphate. 1-Phosphatidyl-1D-myo-inositol 3,5-bisphosphate + H2O <=> 1-Phosphatidyl-1D-myo-inositol 5-phosphate + Orthophosphate (R10928, EC 3.1.3.95). Catalysed by myotubularin-related protein 6/7/8: DICSQDRAFT_98235.
* Phosphatidylinositol-3,4,5-trisphosphate => 1-Phosphatidyl-1D-myo-inositol 3,4-bisphosphate. Phosphatidylinositol-3,4,5-trisphosphate + H2O <=> 1-Phosphatidyl-1D-myo-inositol 3,4-bisphosphate + Orthophosphate (R09827, EC 3.1.3.36). Catalysed by inositol polyphosphate 5-phosphatase INPP5B/F: DICSQDRAFT_138102; synaptojanin: DICSQDRAFT_141156.
* 1-Phosphatidyl-1D-myo-inositol 3,5-bisphosphate => 1-Phosphatidyl-1D-myo-inositol 3-phosphate. 1-Phosphatidyl-1D-myo-inositol 3,5-bisphosphate + H2O <=> 1-Phosphatidyl-1D-myo-inositol 3-phosphate + Orthophosphate (R12124, EC 3.1.3.-). Catalysed by phosphatidylinositol 3,5-bisphosphate 5-phosphatase: DICSQDRAFT_63603.
* 1-Phosphatidyl-1D-myo-inositol 4-phosphate => 1-Phosphatidyl-D-myo-inositol. 1-Phosphatidyl-1D-myo-inositol 4-phosphate + H2O <=> 1-Phosphatidyl-D-myo-inositol + Orthophosphate (R11680, EC 3.1.3.-). Catalysed by phosphatidylinositol 4-phosphatase: DICSQDRAFT_176276; phosphatidylinositol 4-phosphatase: DICSQDRAFT_177474.
* myo-Inositol 4-phosphate => myo-Inositol. myo-Inositol 4-phosphate + H2O <=> myo-Inositol + Orthophosphate (R01186, EC 3.1.3.25). Catalysed by myo-inositol-1(or 4)-monophosphatase: DICSQDRAFT_131814.
* D-myo-Inositol 1,4,5-trisphosphate => 1D-myo-Inositol 1,4,5,6-tetrakisphosphate. ATP + D-myo-Inositol 1,4,5-trisphosphate <=> ADP + 1D-myo-Inositol 1,4,5,6-tetrakisphosphate (R05800, EC 2.7.1.151). Catalysed by inositol-polyphosphate multikinase: DICSQDRAFT_93805.
* 1D-myo-Inositol 1,4,5,6-tetrakisphosphate => 1D-myo-Inositol 1,3,4,5,6-pentakisphosphate. ATP + 1D-myo-Inositol 1,4,5,6-tetrakisphosphate <=> ADP + 1D-myo-Inositol 1,3,4,5,6-pentakisphosphate (R05801, EC 2.7.1.151). Catalysed by inositol-polyphosphate multikinase: DICSQDRAFT_93805.
* D-Glucose 6-phosphate <=> 1D-myo-Inositol 3-phosphate (R07324, EC 5.5.1.4). Catalysed by myo-inositol-1-phosphate synthase: DICSQDRAFT_87485.

Name of this pathway: Inositol phosphate metabolism - Dichomitus squalens
KEGG pathway dsq00562
Class: Metabolism > Carbohydrate metabolism
